Pathway: Phototransduction - fly - Camelus ferus (Wild Bactrian camel)
KEGG pathway cfr04745
Organism: Camelus ferus (Wild Bactrian camel) (Eukaryotes > Animals > Mammals > Artiodactyla)
Derived from the reference map by orthology, which does not show that the pathway is active here.
Class: Organismal Systems > Sensory system

Phototransduction is the process that converts the signal of light (photons) into a change of membrane potential in photoreceptor cells. Drosophila visual signaling is initiated with the activation of rhodopsin by light. Rhodopsin is composed of a protein, opsin, covalently linked to a chromophore, 3-hydroxy-11-cis-retinal. Upon absorption of a light photon the chromophore is isomerized from the 11-cis to the all-trans configuration which induces a structural change that activates the opsin. This photoconversion activates heterotrimeric Gq protein via GTP-GDP exchange, releasing the G(alpha)q subunit. G(alpha)q activates PLC, generating InsP3 and DAG from PIP2. DAG may further release polyunsaturated fatty acids (PUFAs) via action of DAG lipase. This reaction leads to the opening of cation-selective channels (trp and trpl genes) and causes the depolarization of the photoreceptor cells. The transduction proteins rhodopsin, G(alpha)q, PLC, PKC, TRP, and TRPL are coordinated by a polymer of INAD scaffold proteins.

Interactions and regulation (reference wiring, genes placed by orthology):
- Key: -> activation, -| inhibition, => induced expression, =| repressed expression, --- binding, -+- dissociation, ..> indirect effect, -/- lost interaction, ... state change.
- CALML6 group (CALML6, CALM2, CALM1, CALM3, CALML4, 102518712 [CALM]) --- MYO3A/MYO3B
- MYO3A/MYO3B --- ACTB group (ACTB, ACTG1, 102509393 [ACTB_G1], 102516333 [ACTB_G1], 116660822 [ACTB_G1])
- GNAQ/GNG13 -> PLCB3 group (PLCB3, PLCB2, PLCB4, PLCB1)
- PLCB3 group -> Diacylglycerol; D-myo-Inositol 1,4,5-trisphosphate
- Diacylglycerol -> PRKCA
- PRKCA -> TRPC4 (phosphorylation)
- D-myo-Inositol 1,4,5-trisphosphate -> ITPR1
- Arachidonate -> TRPC4
- Calcium cation -> PRKCA
- Calcium cation --- CALML6 group
- Calcium cation ..> TRPC4

Genes:
- GRK3 (102505202): beta-adrenergic receptor kinase 2 isoform X1 [K00910; EC 2.7.11.15]
- GRK2 (102523137): beta-adrenergic receptor kinase 1 isoform X1 [K00910; EC 2.7.11.15]
- CALML6 (102509134): LOW QUALITY PROTEIN: calmodulin-like protein 6 [K02183]
- CALM2 (102512134): calmodulin-2 [K02183]
- CALM1 (102512690): calmodulin-1 [K02183]
- CALM3 (102516816): calmodulin-3 [K02183]
- CALML4 (102517946): calmodulin-like protein 4 isoform X1 [K02183]
- 102518712: calmodulin [K02183]
- PRKCA (102507832): protein kinase C alpha type isoform X1 [K02677; EC 2.7.11.13]
- CAMK2B (102506589): calcium/calmodulin-dependent protein kinase type II subunit beta isoform X1 [K04515; EC 2.7.11.17]
- CAMK2A (102512557): calcium/calmodulin-dependent protein kinase type II subunit alpha isoform X1 [K04515; EC 2.7.11.17]
- CAMK2D (102521522): calcium/calmodulin-dependent protein kinase type II subunit delta isoform X1 [K04515; EC 2.7.11.17]
- CAMK2G (102522167): calcium/calmodulin-dependent protein kinase type II subunit gamma isoform X1 [K04515; EC 2.7.11.17]
- GNG13 (102506248): guanine nucleotide-binding protein G(I)/G(S)/G(O) subunit gamma-13 [K04547]
- GNAQ (102508547): guanine nucleotide-binding protein G(q) subunit alpha isoform X1 [K04634]
- ITPR1 (102521814): inositol 1,4,5-trisphosphate receptor type 1 isoform X1 [K04958]
- TRPC4 (102512848): transient receptor potential cation channel subfamily C member 4 [K04967]
- 102509393: actin, cytoplasmic 1 [K05692]
- ACTB (102514032): actin, cytoplasmic 1 [K05692]
- 102516333: LOW QUALITY PROTEIN: actin, clone 302 [K05692]
- ACTG1 (102519581): actin, cytoplasmic 2 [K05692]
- 116660822: actin, cytoplasmic 1-like isoform X1 [K05692]
- PLCB3 (102505338): 1-phosphatidylinositol 4,5-bisphosphate phosphodiesterase beta-3 isoform X1 [K05858; EC 3.1.4.11]
- PLCB2 (102509058): 1-phosphatidylinositol 4,5-bisphosphate phosphodiesterase beta-2 isoform X3 [K05858; EC 3.1.4.11]
- PLCB4 (102513431): 1-phosphatidylinositol 4,5-bisphosphate phosphodiesterase beta-4 isoform X1 [K05858; EC 3.1.4.11]
- PLCB1 (102513996): 1-phosphatidylinositol 4,5-bisphosphate phosphodiesterase beta-1 isoform X1 [K05858; EC 3.1.4.11]
- MYO3A (102508952): LOW QUALITY PROTEIN: myosin-IIIa [K08834; EC 2.7.11.1]
- MYO3B (102522763): myosin-IIIb [K08834; EC 2.7.11.1]
- DAGLA (102505308): sn1-specific diacylglycerol lipase alpha isoform X1 [K13806; EC 3.1.1.116]
- DAGLB (102511033): sn1-specific diacylglycerol lipase beta isoform X1 [K13806; EC 3.1.1.116]
- PPEF2 (102512573): serine\/threonine-protein phosphatase with EF-hands 2 [K13807; EC 3.1.3.16]
- PPEF1 (102521837): serine\/threonine-protein phosphatase with EF-hands 1 isoform X4 [K13807; EC 3.1.3.16]
